Membrane Lipid Metabolism in Acinetobacter tandoii DSM 14970 CIP 107469
Subsystem of EMBL GEMs Acinetobacter tandoii DSM 14970 CIP 107469, a genome-scale metabolic model of Acinetobacter tandoii DSM 14970 CIP 107469. It holds 44 reactions and 31 genes.
The model file names no subsystems; reactions are grouped by the subsystem or pathway that their identifiers have in BiGG, VMH, KEGG or MetaCyc, so a group may be only a fragment of its pathway.

1. Acyl-CoA dehydrogenase (butanoyl-CoA) (ACOAD1f), EC 1.3.99.3
   Butanoyl-CoA + FAD ⇌ Crotonoyl-CoA + FADH2  (cytosol)
   Genes: WP_016167784.1 or WP_016167785.1 or WP_016168187.1 or WP_016168583.1 or F4W09_RS06550 [WP_016168640_1] or WP_026440936.1

2. 3-hydroxyacyl-CoA dehydratase (3-hydroxybutanoyl-CoA) (ECOAH1), EC 4.2.1.55
   (S)-3-Hydroxybutanoyl-CoA ⇌ Crotonoyl-CoA + H2O  (cytosol)
   Genes: F4W09_RS10970 [WP_016166149_1] or WP_016166868.1 or fadB [WP_016168422_1] or WP_016168770.1

3. Acyl-CoA dehydrogenase (hexanoyl-CoA) (ACOAD2f), EC 1.3.99.3
   FAD + Hexanoyl-CoA (n-C6:0CoA) ⇌ FADH2 + Trans-Hex-2-enoyl-CoA  (cytosol)
   Genes: WP_016167784.1 or WP_016167785.1 or WP_016168187.1 or WP_016168583.1 or F4W09_RS06550 [WP_016168640_1] or WP_026440936.1

4. 3-hydroxyacyl-CoA dehydratase (3-hydroxyhexanoyl-CoA) (ECOAH2), EC 4.2.1.74
   (S)-3-Hydroxyhexanoyl-CoA ⇌ H2O + Trans-Hex-2-enoyl-CoA  (cytosol)
   Genes: F4W09_RS10970 [WP_016166149_1] or WP_016166868.1 or fadB [WP_016168422_1] or WP_016168770.1

5. Acyl-CoA dehydrogenase (octanoyl-CoA) (ACOAD3f), EC 1.3.99.3
   FAD + Octanoyl-CoA (n-C8:0CoA) ⇌ FADH2 + Trans-Oct-2-enoyl-CoA  (cytosol)
   Genes: WP_016167784.1 or WP_016167785.1 or WP_016168187.1 or WP_016168583.1 or F4W09_RS06550 [WP_016168640_1]

6. 3-hydroxyacyl-CoA dehydratase (3-hydroxyoctanoyl-CoA) (ECOAH3), EC 4.2.1.74
   (S)-3-Hydroxyoctanoyl-CoA ⇌ H2O + Trans-Oct-2-enoyl-CoA  (cytosol)
   Genes: F4W09_RS10970 [WP_016166149_1] or WP_016166868.1 or fadB [WP_016168422_1] or WP_016168770.1

7. Acyl-CoA dehydrogenase (dodecanoyl-CoA) (ACOAD5f), EC 1.3.99.3
   Dodecanoyl-CoA (n-C12:0CoA) + FAD → Trans-Dodec-2-enoyl-CoA + FADH2  (cytosol)
   Genes: WP_016167784.1 or WP_016167785.1 or WP_016168187.1 or WP_016168583.1 or F4W09_RS06550 [WP_016168640_1]

8. 3-hydroxyacyl-CoA dehydratase (3-hydroxydodecanoyl-CoA) (ECOAH5), EC 4.2.1.74
   (S)-3-Hydroxydodecanoyl-CoA ⇌ Trans-Dodec-2-enoyl-CoA + H2O  (cytosol)
   Genes: F4W09_RS10970 [WP_016166149_1] or WP_016166868.1 or fadB [WP_016168422_1] or WP_016168770.1

9. Acyl-CoA dehydrogenase (tetradecanoyl-CoA) (ACOAD6f), EC 1.3.99.3
   FAD + Tetradecanoyl-CoA (n-C14:0CoA) ⇌ FADH2 + Trans-Tetradec-2-enoyl-CoA  (cytosol)
   Genes: WP_016167784.1 or WP_016167785.1 or WP_016168187.1 or WP_016168583.1 or F4W09_RS06550 [WP_016168640_1]

10. 3-cis-2-trans-enoyl-CoA isomerase (CTECOAI6), EC 5.3.3.8
   Tetradecenoyl-CoA (n-C14:1CoA) ⇌ Trans-Tetradec-2-enoyl-CoA  (cytosol)
   Genes: F4W09_RS10970 [WP_016166149_1] or WP_016166868.1 or F4W09_RS00215 [WP_016167067_1]

11. 3-hydroxyacyl-CoA dehydratase (3-hydroxytetradecanoyl-CoA) (ECOAH6), EC 4.2.1.74
   (S)-3-Hydroxytetradecanoyl-CoA ⇌ H2O + Trans-Tetradec-2-enoyl-CoA  (cytosol)
   Genes: F4W09_RS10970 [WP_016166149_1] or WP_016166868.1 or fadB [WP_016168422_1] or WP_016168770.1

12. Acyl-CoA dehydrogenase (octadecanoyl-CoA) (ACOAD8f)
   FAD + Stearoyl-CoA (n-C18:0CoA) ⇌ FADH2 + Trans-Octadec-2-enoyl-CoA  (cytosol)
   Genes: WP_016167784.1 or WP_016167785.1 or WP_016168187.1 or WP_016168583.1 or F4W09_RS06550 [WP_016168640_1]

13. 3-cis-2-trans-enoyl-CoA isomerase (CTECOAI8), EC 5.3.3.8
   Octadecenoyl-CoA (n-C18:1CoA) ⇌ Trans-Octadec-2-enoyl-CoA  (cytosol)
   Genes: F4W09_RS10970 [WP_016166149_1] or WP_016166868.1 or F4W09_RS00215 [WP_016167067_1]

14. 3-hydroxyacyl-CoA dehydratase (3-hydroxyoctadecanoyl-CoA) (ECOAH8), EC 4.2.1.134
   (S)-3-Hydroxyoctadecanoyl-CoA ⇌ H2O + Trans-Octadec-2-enoyl-CoA  (cytosol)
   Genes: F4W09_RS10970 [WP_016166149_1] or WP_016166868.1

15. 3-cis-2-trans-enoyl-CoA isomerase (CTECOAI7), EC 5.3.3.8
   Hexadecenoyl-CoA (n-C16:1CoA) ⇌ Trans-Hexadec-2-enoyl-CoA  (cytosol)
   Genes: F4W09_RS10970 [WP_016166149_1] or WP_016166868.1 or F4W09_RS00215 [WP_016167067_1]

16. Acyl-CoA dehydrogenase (hexadecanoyl-CoA) (ACOAD7f), EC 1.3.99.3
   FAD + Palmitoyl-CoA (n-C16:0CoA) ⇌ FADH2 + Trans-Hexadec-2-enoyl-CoA  (cytosol)
   Genes: WP_016167784.1 or WP_016167785.1 or WP_016168187.1 or WP_016168583.1 or F4W09_RS06550 [WP_016168640_1]

17. 3-hydroxyacyl-CoA dehydratase (3-hydroxyhexadecanoyl-CoA) (ECOAH7), EC 4.2.1.74
   (S)-3-Hydroxyhexadecanoyl-CoA ⇌ H2O + Trans-Hexadec-2-enoyl-CoA  (cytosol)
   Genes: F4W09_RS10970 [WP_016166149_1] or WP_016166868.1 or fadB [WP_016168422_1] or WP_016168770.1

18. 3-hydroxyacyl-CoA dehydratase (3-hydroxydecanoyl-CoA) (ECOAH4), EC 4.2.1.74
   (S)-3-Hydroxydecanoyl-CoA ⇌ Trans-Dec-2-enoyl-CoA + H2O  (cytosol)
   Genes: F4W09_RS10970 [WP_016166149_1] or WP_016166868.1 or fadB [WP_016168422_1] or WP_016168770.1

19. Acyl-CoA dehydrogenase (decanoyl-CoA) (ACOAD4f), EC 1.3.99.3
   Decanoyl-CoA (n-C10:0CoA) + FAD ⇌ Trans-Dec-2-enoyl-CoA + FADH2  (cytosol)
   Genes: WP_016167784.1 or WP_016167785.1 or WP_016168187.1 or WP_016168583.1 or F4W09_RS06550 [WP_016168640_1]

20. 3-hydroxyacyl-CoA dehydrogenase (3-oxohexanoyl-CoA) (HACD2i), EC 1.1.1.35
   (S)-3-Hydroxyhexanoyl-CoA + NAD+ → 3-Oxohexanoyl-CoA + H+ + NADH  (cytosol)
   Genes: WP_016166390.1 or F4W09_RS00215 [WP_016167067_1] or fadB [WP_016168422_1]

21. Acetyl-CoA C-acyltransferase (butanoyl-CoA) (r) (ACACT2r), EC 2.3.1.9
   Acetyl-CoA + Butanoyl-CoA ⇌ 3-Oxohexanoyl-CoA + CoA  (cytosol)
   Genes: WP_016165378.1 or WP_016165389.1 or WP_016166342.1 or WP_016167378.1 or fadA [WP_016168423_1]

22. 3-hydroxyacyl-CoA dehydrogenase (3-oxooctanoyl-CoA) (HACD3i), EC 1.1.1.35
   (S)-3-Hydroxyoctanoyl-CoA + NAD+ → 3-Oxooctanoyl-CoA + H+ + NADH  (cytosol)
   Genes: WP_016166390.1 or F4W09_RS00215 [WP_016167067_1] or fadB [WP_016168422_1]

23. Acetyl-CoA C-acyltransferase (hexanoyl-CoA) (r) (ACACT3r), EC 2.3.1.9
   Acetyl-CoA + Hexanoyl-CoA (n-C6:0CoA) ⇌ 3-Oxooctanoyl-CoA + CoA  (cytosol)
   Genes: WP_016165378.1 or WP_016165389.1 or WP_016166342.1 or WP_016167378.1 or fadA [WP_016168423_1]

24. 3-hydroxyacyl-CoA dehydrogenase (3-oxodecanoyl-CoA) (HACD4i), EC 1.1.1.35
   (S)-3-Hydroxydecanoyl-CoA + NAD+ → 3-Oxodecanoyl-CoA + H+ + NADH  (cytosol)
   Genes: WP_016166390.1 or F4W09_RS00215 [WP_016167067_1] or fadB [WP_016168422_1]

25. Acetyl-CoA C-acyltransferase (octanoyl-CoA) (r) (ACACT4r), EC 2.3.1.9
   Acetyl-CoA + Octanoyl-CoA (n-C8:0CoA) ⇌ 3-Oxodecanoyl-CoA + CoA  (cytosol)
   Genes: WP_016165378.1 or WP_016165389.1 or WP_016166342.1 or WP_016167378.1 or fadA [WP_016168423_1]

26. 3-hydroxyacyl-CoA dehydrogenase (3-oxododecanoyl-CoA) (HACD5i), EC 1.1.1.35
   (S)-3-Hydroxydodecanoyl-CoA + NAD+ → 3-Oxododecanoyl-CoA + H+ + NADH  (cytosol)
   Genes: WP_016166390.1 or F4W09_RS00215 [WP_016167067_1] or fadB [WP_016168422_1]

27. Acetyl-CoA C-acyltransferase (decanoyl-CoA) (r) (ACACT5r), EC 2.3.1.9
   3-Oxododecanoyl-CoA + CoA → Acetyl-CoA + Decanoyl-CoA (n-C10:0CoA)  (cytosol)
   Genes: WP_016165378.1 or WP_016165389.1 or WP_016166342.1 or WP_016167378.1 or fadA [WP_016168423_1]

28. Acetyl-CoA C-acetyltransferase (ACACT1r), EC 2.3.1.9
   2 Acetyl-CoA ⇌ Acetoacetyl-CoA + CoA  (cytosol)
   Genes: WP_016165378.1 or WP_016165389.1 or WP_016166342.1 or WP_016167378.1 or WP_016167745.1 or fadA [WP_016168423_1]

29. 3-hydroxyacyl-CoA dehydrogenase (acetoacetyl-CoA) (HACD1), EC 1.1.1.35
   Acetoacetyl-CoA + H+ + NADH ⇌ (S)-3-Hydroxybutanoyl-CoA + NAD+  (cytosol)

30. 3-hydroxyacyl-CoA dehydrogenase (acetoacetyl-CoA) (HACD1i), EC 1.1.1.35
   (S)-3-Hydroxybutanoyl-CoA + NAD+ → Acetoacetyl-CoA + H+ + NADH  (cytosol)
   Genes: WP_016166390.1 or F4W09_RS00215 [WP_016167067_1] or fadB [WP_016168422_1]

31. 3-ketoacyl-CoA thiolase (KAT1), EC 2.3.1.9
   Acetoacetyl-CoA + CoA → 2 Acetyl-CoA  (cytosol)
   Genes: WP_016165378.1 or WP_016166342.1 or fadA [WP_016168423_1]

32. Acetyl-CoA C-acyltransferase (dodecanoyl-CoA) (r) (ACACT6r), EC 2.3.1.9
   Acetyl-CoA + Dodecanoyl-CoA (n-C12:0CoA) ⇌ 3-Oxotetradecanoyl-CoA + CoA  (cytosol)
   Genes: WP_016165378.1 or WP_016165389.1 or WP_016166342.1 or WP_016167378.1 or fadA [WP_016168423_1]

33. Acetyl-CoA C-acyltransferase (tetradecanoyl-CoA) (r) (ACACT7r), EC 2.3.1.9
   Acetyl-CoA + Tetradecanoyl-CoA (n-C14:0CoA) ⇌ 3-Oxohexadecanoyl-CoA + CoA  (cytosol)
   Genes: WP_016165378.1 or WP_016165389.1 or WP_016166342.1 or WP_016167378.1 or fadA [WP_016168423_1]

34. Acetyl-CoA acyltransferase (hexadecanoyl-CoA), (r) (ACACT8r)
   3-Oxooctadecanoyl-CoA + CoA ⇌ Acetyl-CoA + Palmitoyl-CoA (n-C16:0CoA)  (cytosol)
   Genes: WP_016165378.1 or WP_016165389.1 or WP_016166342.1 or WP_016167378.1 or fadA [WP_016168423_1]

35. Acetyl-CoA carboxylase (ACCOAC), EC 6.4.1.2
   Acetyl-CoA + ATP + Bicarbonate → ADP + H+ + Malonyl-CoA + Phosphate  (cytosol)
   Genes: WP_016166113.1 and WP_016167894.1 and accB [WP_016167895_1] and accD [WP_016168167_1]

36. Malonyl-CoA-ACP transacylase (MCOATA), EC 2.3.1.86
   Acyl carrier protein + Malonyl-CoA ⇌ CoA + Malonyl-[acyl-carrier protein]  (cytosol)
   Genes: WP_016166059.1 or (acpP [WP_016166057_1] and WP_016166059.1)

37. Beta-ketoacyl-ACP synthase (KAS14), EC 2.3.1.86
   Acetyl-ACP + H+ + Malonyl-[acyl-carrier protein] → Acyl carrier protein + Acetoacetyl-ACP + CO2  (cytosol)
   Genes: WP_016166710.1 or WP_016166713.1 or WP_016167284.1 or F4W09_RS04135 [WP_016167446_1]

38. Acetyl-CoA ACP transacylase (ACOATA), EC 2.3.1.86
   Acyl carrier protein + Acetyl-CoA ⇌ Acetyl-ACP + CoA  (cytosol)
   Genes: WP_016166710.1 or WP_016166713.1 or WP_016167284.1 or F4W09_RS04135 [WP_016167446_1]

39. Beta-ketoacyl-ACP synthase (2) (KAS15), EC 2.3.1.180
   Acetyl-CoA + H+ + Malonyl-[acyl-carrier protein] → Acetoacetyl-ACP + CO2 + CoA  (cytosol)
   Genes: WP_016166710.1 or WP_016166713.1 or F4W09_RS04135 [WP_016167446_1]

40. 3-hydroxy-myristoyl-ACP synthesis (KAS16)
   Dodecanoyl-ACP (n-C12:0ACP) + 2 H+ + Malonyl-[acyl-carrier protein] + NADPH → (R)-3-Hydroxytetradecanoyl-[acyl-carrier protein] + Acyl carrier protein + CO2 + NADP+  (cytosol)
   Genes: (fabG [WP_016166058_1] and WP_016166710.1) or (fabG [WP_016166058_1] and WP_016167284.1)

41. Malonyl-ACP decarboxylase (MACPD), EC 4.1.1.87
   H+ + Malonyl-[acyl-carrier protein] → Acetyl-ACP + CO2  (cytosol)
   Genes: WP_016166710.1 or WP_016166713.1 or WP_016167284.1 or F4W09_RS04135 [WP_016167446_1] or (WP_016166422.1 and WP_016166423.1)

42. 3-hydroxyacyl-CoA dehydrogenase (3-oxotetradecanoyl-CoA) (HACD6i), EC 1.1.1.35
   (S)-3-Hydroxytetradecanoyl-CoA + NAD+ → 3-Oxotetradecanoyl-CoA + H+ + NADH  (cytosol)
   Genes: WP_016166390.1 or F4W09_RS00215 [WP_016167067_1] or fadB [WP_016168422_1]

43. 3-hydroxyacyl-CoA dehydrogenase (3-oxohexadecanoyl-CoA) (HACD7i), EC 1.1.1.35
   (S)-3-Hydroxyhexadecanoyl-CoA + NAD+ → 3-Oxohexadecanoyl-CoA + H+ + NADH  (cytosol)
   Genes: WP_016166390.1 or F4W09_RS00215 [WP_016167067_1] or fadB [WP_016168422_1]

44. 3-hydroxyacyl-CoA dehydrogenase (3-oxooctadecanoyl-CoA) (HACD8i), EC 1.1.1.35
   (S)-3-Hydroxyoctadecanoyl-CoA + NAD+ → 3-Oxooctadecanoyl-CoA + H+ + NADH  (cytosol)
   Genes: F4W09_RS00215 [WP_016167067_1]